Streptococcus thermophilus CBC-S77: enzymatic reactions outside pathways, EC 3.5

Source: Streptococcus_thermophilus_CBC_S77_PGDB

Reactions:
- N-Formyl-L-kynurenine + H2O <=> L-kynurenine + formate + H+ (EC 3.5.1.9; ARYLFORMAMIDASE-RXN)
   enzyme: Kynurenine formamidase, encoded by kynB (NDNNOAAD_01398)
- β-D-GlcNAc-(1→4)-Mur2Ac(oyl-L-Ala-γ-D-Glu-DAP-D-Ala-D-Lac)-PP-Und + H2O => ditrans,octacis-undecaprenyldiphospho-N-acetyl-(N-acetylglucosaminyl)muramate + L-alanyl-γ-D-glutamyl-meso-2,6-diaminopimeloyl-D-alanyl-D-lactate + H+ (EC 3.5.1.28; RXN-22613)
   enzyme: N-acetylmuramoyl-L-alanine amidase XlyA, encoded by xlyA (NDNNOAAD_00615)
- peptidoglycan dimer with pentapeptide stems (meso-diaminopimelate containing) [in] + H2O [in] => peptidoglycan dimer with a single pentapeptide stem (meso-diaminopimelate containing) [in] + L-alanyl-γ-D-glutamyl-meso-2,6-diaminopimeloyl-D-alanyl-D-alanine [in] (EC 3.5.1.28; RXN-16938)
   enzyme: N-acetylmuramoyl-L-alanine amidase XlyA, encoded by xlyA (NDNNOAAD_00615)
- GlcNAc-1,6-anhMurNAc-L-Ala-γ-D-Glu-DAP-D-Ala + H2O <=> N-acetyl-β-D-glucosamine-1,6-anhydro-N-acetyl-β-D-muramate + L-alanyl-γ-D-glutamyl-meso-2,6-diaminopimeloyl-D-alanine (EC 3.5.1.28; RXN0-5225)
   enzyme: N-acetylmuramoyl-L-alanine amidase XlyA, encoded by xlyA (NDNNOAAD_00615)
- N-acetyl-α-D-muramoyl-L-alanine(1-) + H2O => N-acetyl-D-muramate + L-alanine (EC 3.5.1.28; RXN-14267)
   enzyme: N-acetylmuramoyl-L-alanine amidase XlyA, encoded by xlyA (NDNNOAAD_00615)
- a lipid II + H2O => ditrans,octacis-undecaprenyldiphospho-N-acetyl-(N-acetylglucosaminyl)muramate + a peptidoglycan pentapeptide (EC 3.5.1.28, 3.4.24.32; 3.4.24.32-RXN)
   enzyme: N-acetylmuramoyl-L-alanine amidase XlyA, encoded by xlyA (NDNNOAAD_00615)
- 6-aminohexanoate cyclic dimer + H2O <=> 6-aminohexanoate linear dimer (EC 3.5.2.12; 3.5.2.12-RXN)
   enzyme: 6-aminohexanoate-cyclic-dimer hydrolase, encoded by nylA (NDNNOAAD_00213)
- N-acetyl-L-citrulline + H2O <=> L-citrulline + acetate (EC 3.5.1.16; RXN-7933)
   enzyme: Acetylornithine deacetylase, encoded by argE (NDNNOAAD_00206)
- N1-(3-aminopropyl)agmatine + H2O <=> spermidine + urea (EC 3.5.3.24; RXN-12515)
   enzyme: N(1)-aminopropylagmatine ureohydrolase, encoded by NDNNOAAD_00931
- a [protein] N-terminal-formyl-L-methionine + H2O <=> an N-terminal L-methionyl-[protein] + formate (EC 3.5.1.88; 3.5.1.88-RXN)
   enzyme: Peptide deformylase, encoded by def_1 (NDNNOAAD_00519), def_2 (NDNNOAAD_00705)
- H2O + an N-formyl-L-methionylaminoacyl-tRNA => a L-methionylaminoacyl-tRNA + formate (EC 3.5.1.88; 3.5.1.27-RXN)
   enzyme: Peptide deformylase, encoded by def_1 (NDNNOAAD_00519), def_2 (NDNNOAAD_00705)
- α-D-glucosamine 6-phosphate + H2O <=> β-D-fructofuranose 6-phosphate + ammonium (EC 3.5.99.6; GLUCOSAMINE-6-P-DEAMIN-RXN)
   enzyme: Glucosamine-6-phosphate deaminase, encoded by nagB (NDNNOAAD_01536)
- H+ + an adenine34 in tRNA + H2O => a hypoxanthine 34 in tRNAs + ammonium (EC 3.5.4.33; RXN-13997)
   enzyme: tRNA-specific adenosine deaminase, encoded by tadA_2 (NDNNOAAD_01208), tadA_1 (NDNNOAAD_00481)
- poly-β-1,6-N-acetyl-D-glucosamine + H2O => partially deacetylated poly-β-1,6-N-acetyl-D-glucosamine + acetate (EC 3.5.1; RXN0-5414)
   enzyme: Poly-beta-1,6-N-acetyl-D-glucosamine N-deacetylase, encoded by icaB (NDNNOAAD_00016)
- H+ + an adenosine34 in [tRNAArg2] + H2O <=> an inosine34 in [tRNAArg2] + ammonium (EC 3.5.4; RXN0-1081)
   enzyme: tRNA-specific adenosine deaminase, encoded by tadA_1 (NDNNOAAD_00481), tadA_2 (NDNNOAAD_01208)
- 2-oxoglutaramate + H2O => 2-oxoglutarate + ammonium (EC 3.5.1.3, 3.5.1.111; RXN-13072)
   enzyme: 2-oxoglutaramate amidase, encoded by NDNNOAAD_00022
- (R)-N-formyl-β-hydroxy-L-kynurenine + H2O => (R)-β-hydroxy-L-kynurenine + formate + H+ (EC 3.5.1.9; RXN-17150)
   enzyme: Kynurenine formamidase, encoded by kynB (NDNNOAAD_01398)
